Target: Dad1
Organism: Rattus norvegicus (translated from human by orthology)
Identifier: P61805
Protein name: Dolichyl-diphosphooligosaccharide--protein glycosyltransferase subunit DAD1

Regulation collected from pathway and interaction resources:
Foxp3 regulates transcription of Dad1 [HTRIdb; PMID 20554955]
Transcription factors without a cited paper, each regulates transcription of Dad1: Ets1 [PAZAR, RegNetwork, TRED, DoRothEA confidence A]
Binding partners, no direction known: Mcl1 [HPRD, Lit-BM-17; PMID 10965038]